A KEGG organism pathway
Organism: Salinivibrio sp. YCSC6 (Prokaryotes > Bacteria > other Gammaproteobacteria > Salinivibrio)
Derived from the reference map by orthology, which does not show that the pathway is active here.

[Reactions]
  Palmitoyl-CoA => Hexadecanoic acid. Palmitoyl-CoA + H2O <=> CoA + Hexadecanoic acid (R01274, EC 3.1.2.2, 3.1.2.20, 3.1.2.-). Catalysed by acyl-CoA thioesterase I: tesA (E8E00_09415); acyl-CoA thioesterase II: tesB (E8E00_09080); acyl-CoA thioesterase: yciA (E8E00_08075).
  Stearoyl-CoA => Oleoyl-CoA. Stearoyl-CoA + 2 Ferrocytochrome b5 + Oxygen + 2 H+ <=> Oleoyl-CoA + 2 Ferricytochrome b5 + 2 H2O (R02222, EC 1.14.19.1). Catalysed by stearoyl-CoA desaturase (Delta-9 desaturase): E8E00_13920.
  Palmitoyl-CoA => Palmitoleoyl-CoA. Palmitoyl-CoA + 2 Ferrocytochrome b5 + Oxygen + 2 H+ <=> Palmitoleoyl-CoA + 2 Ferricytochrome b5 + 2 H2O (R12173, EC 1.14.19.1). Catalysed by stearoyl-CoA desaturase (Delta-9 desaturase): E8E00_13920.

The pathway described above: Biosynthesis of unsaturated fatty acids - Salinivibrio sp. YCSC6
KEGG pathway saly01040
Class: Metabolism > Lipid metabolism
